A KEGG organism pathway
Organism: Shewanella litorisediminis (Prokaryotes > Bacteria > other Gammaproteobacteria > Shewanella)
Genes are placed on KEGG's reference pathway by orthology. The organism may not use every step.

Interactions and regulation (reference wiring, genes placed by orthology):
JQC75_06380 [iscS]/JQC75_07400 [iscS] activates tusA/JQC75_09780 [tusA].
tusA/JQC75_09780 [tusA] activates tusD.
tusD activates tusC and JQC75_08875 [tusE].
JQC75_08875 [tusE] activates mnmA by binding.
moaD binds moeB.
moaD activates moaE.
JQC75_06380 [iscS]/JQC75_07400 [iscS] activates moeB.
tusB activates tusC.
JQC75_06380 [iscS]/JQC75_07400 [iscS] activates thiI.
thiI binds JQC75_09430 [thiF].
thiS activates JQC75_09430 [thiF].

Genes:
JQC75_06380: IscS subfamily cysteine desulfurase [K04487; EC 2.8.1.7]
JQC75_07400: aminotransferase class V-fold PLP-dependent enzyme [K04487; EC 2.8.1.7]
tusA (JQC75_00090): sulfurtransferase TusA [K04085; EC 2.8.1.-]
JQC75_09780: sulfurtransferase TusA family protein [K04085; EC 2.8.1.-]
tusB (JQC75_08880): sulfurtransferase complex subunit TusB [K07237]
tusC (JQC75_08885): sulfurtransferase complex subunit TusC [K07236]
tusD (JQC75_08890): sulfurtransferase complex subunit TusD [K07235; EC 2.8.1.-]
JQC75_08875: TusE/DsrC/DsvC family sulfur relay protein [K11179; EC 2.8.1.-]
mnmA (JQC75_10540): tRNA 2-thiouridine(34) synthase MnmA [K00566; EC 2.8.1.13]
moaE (JQC75_18150): molybdopterin synthase catalytic subunit MoaE [K03635; EC 2.8.1.12]
moaA (JQC75_00555): GTP 3',8-cyclase MoaA [K03639; EC 4.1.99.22]
moaA (JQC75_18130): GTP 3',8-cyclase MoaA [K03639; EC 4.1.99.22]
moaD (JQC75_18145): molybdopterin synthase sulfur carrier subunit [K03636]
moeB (JQC75_00620): molybdopterin-synthase adenylyltransferase MoeB [K21029; EC 2.7.7.80]
moaC (JQC75_18140): cyclic pyranopterin monophosphate synthase MoaC [K03637; EC 4.6.1.17]
mog (JQC75_00305): molybdopterin adenylyltransferase [K03831; EC 2.7.7.75]
moaB (JQC75_18135): molybdenum cofactor biosynthesis protein B [K03638; EC 2.7.7.75]
thiI (JQC75_12615): tRNA 4-thiouridine(8) synthase ThiI [K03151; EC 2.8.1.4]
thiS (JQC75_09425): sulfur carrier protein ThiS [K03154]
JQC75_09430: HesA/MoeB/ThiF family protein [K03148; EC 2.7.7.73]

The pathway described above: Sulfur relay system - Shewanella litorisediminis
KEGG pathway slit04122
Class: Genetic Information Processing > Folding, sorting and degradation
